Pathway: Steroid degradation - Oceanithermus profundus
KEGG pathway opr00984
Organism: Oceanithermus profundus (Prokaryotes > Bacteria > Deinococcota > Oceanithermus)
Derived from the reference map by orthology, which does not show that the pathway is active here.
Class: Metabolism > Xenobiotics biodegradation and metabolism

Reactions:
  3-[(3aS,4S,5R,7aS)-5-Hydroxy-7a-methyl-1-oxooctahydro-1H-inden-4-yl]-3-oxopropanoyl-CoA => Acetyl-CoA + (3aS,4S,5R,7aS)-5-Hydroxy-7a-methyl-1-oxooctahydro-1H-indene-4-carboxyl-CoA. 3-[(3aS,4S,5R,7aS)-5-Hydroxy-7a-methyl-1-oxooctahydro-1H-inden-4-yl]-3-oxopropanoyl-CoA + CoA <=> (3aS,4S,5R,7aS)-5-Hydroxy-7a-methyl-1-oxooctahydro-1H-indene-4-carboxyl-CoA + Acetyl-CoA (R13479, EC 2.3.1.16). Catalysed by acetyl-CoA acyltransferase: Ocepr_0934.
  9-Carboxy-6-methyl-3,7-dioxononanoyl-CoA => Acetyl-CoA + 7-Carboxy-4-methyl-5-oxoheptanoyl-CoA. 9-Carboxy-6-methyl-3,7-dioxononanoyl-CoA + CoA <=> 7-Carboxy-4-methyl-5-oxoheptanoyl-CoA + Acetyl-CoA (R13483, EC 2.3.1.16). Catalysed by acetyl-CoA acyltransferase: Ocepr_0934.
  3,24-Dioxocholest-4-en-26-oyl-CoA => Propanoyl-CoA + 3-Oxochol-4-en-24-oyl-CoA. 3,24-Dioxocholest-4-en-26-oyl-CoA + CoA <=> 3-Oxochol-4-en-24-oyl-CoA + Propanoyl-CoA (R13467, EC 2.3.1.16). Catalysed by acetyl-CoA acyltransferase: Ocepr_0934.
  3,22-Dioxochol-4-en-24-oyl-CoA => Acetyl-CoA + 3-Oxopregnene-20-carboxyl-CoA. 3,22-Dioxochol-4-en-24-oyl-CoA + CoA <=> 3-Oxopregnene-20-carboxyl-CoA + Acetyl-CoA (R13471, EC 2.3.1.16). Catalysed by acetyl-CoA acyltransferase: Ocepr_0934.
